3-deoxy-D-manno-octulosonate biosynthesis in Parvibium lacunae

Class: Carbohydrate biosynthesis. Proteins placed by automatic annotation (unreviewed entries).

Sub-pathway: 3-deoxy-D-manno-octulosonate from D-ribulose 5-phosphate
Step 2 of 3: 3-deoxy-8-phosphooctulonate synthase (EC 2.5.1.55). Genes: kdsA (DU000_01570, A0A368L703)
  D-arabinose 5-phosphate + phosphoenolpyruvate + H2O = 3-deoxy-alpha-D-manno-2-octulosonate-8-phosphate + phosphate [RHEA:14053]
